Entner-Doudoroff pathway in Rhizorhabdus dicambivorans

Class: Carbohydrate metabolism. Proteins placed by automatic annotation (unreviewed entries).

Member: phosphogluconate dehydratase (EC 4.2.1.12). Genes: edd (COO09_06120, A0A2A4G021)
  6-phospho-D-gluconate = 2-dehydro-3-deoxy-6-phospho-D-gluconate + H2O [RHEA:17277]
